Pentose phosphate pathway in Alcaligenes faecalis NBIB 017
Subsystem of AGORA2 Alcaligenes faecalis NBIB 017, a genome-scale metabolic model of Alcaligenes faecalis NBIB 017, version 2.01. It holds 9 reactions and 7 genes.

reaction | equation | compartment | EC | gene rule | PMID
Deoxyribokinase | ATP + 2-deoxy-D-ribose -> 2-deoxy-D-ribose 5-phosphate(2-) + ADP + H+ | cytosol | 2.7.1.15 | Alcaligenes_faecalis_NBIB_017__.RAST.CDS.3887 | -
Sedoheptulose 1,7-bisphosphate D-glyceraldehyde-3-phosphate-lyase | Sedoheptulose 1,7-bisphosphate <-> Dihydroxyacetone phosphate + D-Erythrose 4-phosphate | cytosol | 4.1.2.13 | Alcaligenes_faecalis_NBIB_017__.RAST.CDS.1171 | -
Transaldolase | Glyceraldehyde 3-phosphate + Sedoheptulose 7-phosphate <-> D-Erythrose 4-phosphate + D-Fructose 6-phosphate | cytosol | 2.2.1.2 | Alcaligenes_faecalis_NBIB_017__.RAST.CDS.1316 | -
Transketolase | D-Erythrose 4-phosphate + D-xylulose 5-phosphate(2-) <-> D-Fructose 6-phosphate + Glyceraldehyde 3-phosphate | cytosol | 2.2.1.1 | Alcaligenes_faecalis_NBIB_017__.RAST.CDS.1163 | -
Transketolase | alpha-D-Ribose 5-phosphate + D-xylulose 5-phosphate(2-) <-> Glyceraldehyde 3-phosphate + Sedoheptulose 7-phosphate | cytosol | 2.2.1.1 | Alcaligenes_faecalis_NBIB_017__.RAST.CDS.1163 | -
Ribokinase | ATP + D-ribose -> ADP + H+ + alpha-D-Ribose 5-phosphate | cytosol | 2.7.1.15 | Alcaligenes_faecalis_NBIB_017__.RAST.CDS.3887 | -
Phosphoribosylpyrophosphate Synthetase | ATP + alpha-D-Ribose 5-phosphate <-> AMP + H+ + 5-Phospho-alpha-D-ribose 1-diphosphate | cytosol | 2.7.6.1 | Alcaligenes_faecalis_NBIB_017__.RAST.CDS.2473 | -
Ribose-5-Phosphate Isomerase | alpha-D-Ribose 5-phosphate <-> D-ribulose 5-phosphate(2-) | cytosol | 5.3.1.6 | Alcaligenes_faecalis_NBIB_017__.RAST.CDS.1577 | -
Ribulose 5-Phosphate 3-Epimerase | D-ribulose 5-phosphate(2-) <-> D-xylulose 5-phosphate(2-) | cytosol | 5.1.3.1 | Alcaligenes_faecalis_NBIB_017__.RAST.CDS.2130 | -

Genes: Alcaligenes_faecalis_NBIB_017__.RAST.CDS.3887, Alcaligenes_faecalis_NBIB_017__.RAST.CDS.1171, Alcaligenes_faecalis_NBIB_017__.RAST.CDS.2473, Alcaligenes_faecalis_NBIB_017__.RAST.CDS.2130, Alcaligenes_faecalis_NBIB_017__.RAST.CDS.1577, Alcaligenes_faecalis_NBIB_017__.RAST.CDS.1316, Alcaligenes_faecalis_NBIB_017__.RAST.CDS.1163